Organism: Picea abies

Inferred computationally, by protein orthology, from the curated rice pathway; names of forms and residue numbers follow that pathway's proteins.

Steps in order:

(1) dihydroxyacetone phosphate <=> D-glyceraldehyde 3-phosphate [plastid]
Inputs: DHAP
Outputs: GA3P
Takes place in: plastid stroma
Catalyst: Homologues of triosephosphate isomerase (LOC_OS09G36450.1), triose-phosphate isomerase activity (EC 5.3.1.1)
Where:
  DHAP = glycerone phosphate(2-)
  GA3P = D-glyceraldehyde 3-phosphate(2-)
  Homologues of triosephosphate isomerase (LOC_OS09G36450.1) = any of MA_18274g0010, MA_98979g0010, MA_41829g0010
Followed by: step 2

(2) D-glyceraldehyde 3-phosphate + NADP+ + orthophosphate <=> 1,3-bisphospho-D-glycerate + NADPH + H+ [plastid]
Inputs: GA3P + NADP+ + Pi
Outputs: 1,3-Bisphospho-D-glycerate + NADPH + H+
Takes place in: plastid stroma
Catalyst: GAPDH complex, glyceraldehyde-3-phosphate dehydrogenase (NADP+) (phosphorylating) activity (EC 1.2.1.13)
Where:
  1,3-Bisphospho-D-glycerate = 3-phosphonato-D-glyceroyl phosphate(4-)
  GAPDH complex = complex of 2 MA_63231g0010, 2 MA_69727g0010

Participating genes (5): MA_18274g0010, MA_41829g0010, MA_63231g0010, MA_69727g0010, MA_98979g0010

Name of the pathway: Plastid glycolysis
Plant Reactome R-PAB-1119424; GO: glycolytic process (GO:0006096)

Parent pathway: Carbohydrate metabolism